A KEGG organism pathway
Organism: Emergencia sp. JLR.KK010 (Prokaryotes > Bacteria > Clostridia > Emergencia)
Derived from the reference map by orthology, which does not show that the pathway is active here.
Only part of this genome's gene assignments is listed here.

Genes
* thyA (V1225_01005): thymidylate synthase [K00560; EC 2.1.1.45]
* glyA (V1225_09130): glycine hydroxymethyltransferase [K00600; EC 2.1.2.1]

Name of this pathway: Folate transport and metabolism - Emergencia sp. JLR.KK010
KEGG pathway emj04981
Class: Organismal Systems > Digestive system
